Solute transport > carrier-mediated transport > APC superfamily > NCS-2 family > purine transporter (AZG)
Manihot esculenta, MapMan bin assignment (MapMan store resource 540)

Identifier: 24.2.3.3.1
Parent bin: Solute transport > carrier-mediated transport > APC superfamily > NCS-2 family

Genes assigned to this bin (2):
- LOC110618436 (adenine/guanine permease AZG1)
- LOC110618058 (adenine/guanine permease AZG2)
